Organism: Halorarum halophilum. Proteins placed by automatic annotation (unreviewed entries).

Sub-pathway: L-ornithine and urea from L-arginine
Step 1 of 1: arginase (EC 3.5.3.1). Genes: rocF (HUG10_05425, A0A7D5KKX6)
  L-arginine + H2O = urea + L-ornithine [RHEA:20569]

Pathway: urea cycle (nitrogen metabolism) in Halorarum halophilum.
